One subsystem of EMBL GEMs Sulfurimonas denitrificans DSM 1251, a genome-scale metabolic model of Sulfurimonas denitrificans DSM 1251: 41 reactions and 20 genes.
The model file names no subsystems; reactions are grouped by the subsystem or pathway that their identifiers have in BiGG, VMH, KEGG or MetaCyc, so a group may be only a fragment of its pathway.

1. 3-hydroxyacyl-[acyl-carrier-protein] dehydratase (n-C18:0), EC 4.2.1.61
   (R)-3-Hydroxyoctadecanoyl-[acyl-carrier protein] -> H2O + Trans-octadec-2-enoyl-[acyl-carrier protein]  (cytosol)

2. Enoyl-[acyl-carrier-protein] reductase (NADH) (n-C18:0), EC 1.3.1.9
   H+ + NADH + Trans-octadec-2-enoyl-[acyl-carrier protein] -> NAD+ + Octadecanoyl-ACP (n-C18:0ACP)  (cytosol)

3. D-alanine-D-alanine ligase (reversible), EC 6.3.2.4
   2 D-Alanine + ATP <-> ADP + D-Alanyl-D-alanine + H+ + Phosphate  (cytosol)
   Genes: WP_011372838.1

4. UDP-N-acetylmuramoyl-L-alanyl-D-glutamyl-meso-2,6-diaminopimeloyl-D-alanyl-D-alanine synthetase, EC 6.3.2.10
   D-Alanyl-D-alanine + ATP + UDP-N-acetylmuramoyl-L-alanyl-D-gamma-glutamyl-meso-2,6-diaminopimelate -> ADP + H+ + Phosphate + UDP-N-acetylmuramoyl-L-alanyl-D-glutamyl-meso-2,6-diaminopimeloyl-D-alanyl-D-alanine  (cytosol)
   Genes: WP_011372836.1

5. Phospho-N-acetylmuramoyl-pentapeptide-transferase (meso-2,6-diaminopimelate), EC 2.7.8.13
   Undecaprenyl phosphate + UDP-N-acetylmuramoyl-L-alanyl-D-glutamyl-meso-2,6-diaminopimeloyl-D-alanyl-D-alanine -> Undecaprenyl-diphospho-N-acetylmuramoyl-L-alanyl-D-glutamyl-meso-2,6-diaminopimeloyl-D-alanyl-D-alanine + UMP  (cytosol)
   Genes: WP_011373233.1

6. UDP-N-acetylglucosamine-N-acetylmuramyl-(pentapeptide)pyrophosphoryl-undecaprenol N-acetylglucosamine transferase, EC 2.4.1.227
   UDP-N-acetyl-D-glucosamine + Undecaprenyl-diphospho-N-acetylmuramoyl-L-alanyl-D-glutamyl-meso-2,6-diaminopimeloyl-D-alanyl-D-alanine -> H+ + Undecaprenyl-diphospho-N-acetylmuramoyl-(N-acetylglucosamine)-L-ala-D-glu-meso-2,6-diaminopimeloyl-D-ala-D-ala + UDP  (cytosol)
   Genes: WP_011373421.1

7. Ethanolamine ammonia-lyase, EC 4.3.1.7
   Ethanolamine -> Acetaldehyde + Ammonium  (cytosol)

8. Fatty-acid-CoA thioesterase (octadecanoate), EC 3.1.2.2
   H2O + Stearoyl-CoA (n-C18:0CoA) -> CoA + H+ + Octadecanoate (n-C18:0)  (cytosol)

9. Acyl-[acyl-carrier-protein] synthetase  (n-C18:0), EC 6.2.1.20
   Acyl carrier protein + ATP + Octadecanoate (n-C18:0) -> AMP + Octadecanoyl-ACP (n-C18:0ACP) + Diphosphate  (cytosol)

10. Fatty-acid-CoA ligase (tetradecenoate transport via vectoral Co-A coupling)
   ATP [cytosol] + CoA [cytosol] + H+ [periplasm] + Tetradecenoate (n-C14:1) [periplasm] -> AMP [cytosol] + H+ [cytosol] + Diphosphate [cytosol] + Tetradecenoyl-CoA (n-C14:1CoA) [cytosol]

11. Fatty-acid-CoA ligase (hexadecanoate transport via vectoral Co-A coupling)
   ATP [cytosol] + CoA [cytosol] + H+ [periplasm] + Hexadecanoate (n-C16:0) [periplasm] -> AMP [cytosol] + H+ [cytosol] + Palmitoyl-CoA (n-C16:0CoA) [cytosol] + Diphosphate [cytosol]

12. Fatty-acid-CoA ligase (hexadecenoate transport via vectoral Co-A coupling)
   ATP [cytosol] + CoA [cytosol] + H+ [periplasm] + Hexadecenoate (n-C16:1) [periplasm] -> AMP [cytosol] + H+ [cytosol] + Hexadecenoyl-CoA (n-C16:1CoA) [cytosol] + Diphosphate [cytosol]

13. Fatty-acid-CoA thioesterase (hexadecenoate)
   H2O + Hexadecenoyl-CoA (n-C16:1CoA) -> CoA + H+ + Hexadecenoate (n-C16:1)  (cytosol)

14. Acyl-[acyl-carrier-protein] synthetase  (n-C16:1)
   Acyl carrier protein + ATP + Hexadecenoate (n-C16:1) -> AMP + Cis-hexadec-9-enoyl-[acyl-carrier protein] (n-C16:1) + Diphosphate  (cytosol)

15. Glucosamine-1-phosphate N-acetyltransferase, EC 2.3.1.157
   Acetyl-CoA + D-Glucosamine 1-phosphate -> N-Acetyl-D-glucosamine 1-phosphate + CoA + H+  (cytosol)
   Genes: WP_011371811.1 or WP_011372644.1

16. UDP-N-acetylglucosamine diphosphorylase, EC 2.7.7.23
   N-Acetyl-D-glucosamine 1-phosphate + H+ + UTP -> Diphosphate + UDP-N-acetyl-D-glucosamine  (cytosol)
   Genes: WP_011371811.1 or WP_011372644.1

17. UDP-N-acetylglucosamine 1-carboxyvinyltransferase, EC 2.5.1.7
   Phosphoenolpyruvate + UDP-N-acetyl-D-glucosamine -> Phosphate + UDP-N-acetyl-3-O-(1-carboxyvinyl)-D-glucosamine  (cytosol)
   Genes: WP_011372189.1

18. UDP-N-acetylenolpyruvoylglucosamine reductase, EC 1.3.1.98
   H+ + NADPH + UDP-N-acetyl-3-O-(1-carboxyvinyl)-D-glucosamine -> NADP+ + UDP-N-acetylmuramate  (cytosol)
   Genes: WP_011373620.1

19. UDP-N-acetylmuramoyl-L-alanine synthetase, EC 6.3.2.8
   L-Alanine + ATP + UDP-N-acetylmuramate -> ADP + H+ + Phosphate + UDP-N-acetylmuramoyl-L-alanine  (cytosol)
   Genes: WP_011372389.1

20. UDP-N-acetylmuramoyl-L-alanyl-D-glutamate synthetase, EC 6.3.2.9
   ATP + D-Glutamate + UDP-N-acetylmuramoyl-L-alanine -> ADP + H+ + Phosphate + UDP-N-acetylmuramoyl-L-alanyl-D-glutamate  (cytosol)
   Genes: WP_011373234.1

21. UDP-N-acetylmuramoyl-L-alanyl-D-glutamyl-meso-2,6-diaminopimelate synthetase, EC 6.3.2.13
   Meso-2,6-Diaminoheptanedioate + ATP + UDP-N-acetylmuramoyl-L-alanyl-D-glutamate -> ADP + H+ + Phosphate + UDP-N-acetylmuramoyl-L-alanyl-D-gamma-glutamyl-meso-2,6-diaminopimelate  (cytosol)
   Genes: WP_011371967.1

22. UTP-glucose-1-phosphate uridylyltransferase (irreversible), EC 2.7.7.9
   D-Glucose 1-phosphate + H+ + UTP -> Diphosphate + UDPglucose  (cytosol)
   Genes: WP_011373102.1

23. UDPglucose 6-dehydrogenase, EC 1.1.1.22
   H2O + 2 NAD+ + UDPglucose -> 3 H+ + 2 NADH + UDP-D-glucuronate  (cytosol)
   Genes: WP_011373582.1

24. Glutamine-fructose-6-phosphate transaminase, EC 2.6.1.16
   D-Fructose 6-phosphate + L-Glutamine -> D-Glucosamine 6-phosphate + L-Glutamate  (cytosol)
   Genes: WP_011373112.1

25. Phosphoglucosamine mutase, EC 5.4.2.10
   D-Glucosamine 1-phosphate <-> D-Glucosamine 6-phosphate  (cytosol)
   Genes: WP_011373653.1

26. Glutamate racemase, EC 5.1.1.3
   D-Glutamate <-> L-Glutamate  (cytosol)
   Genes: WP_011373183.1

27. Mannose-1-phosphate guanylyltransferase (GDP), EC 2.7.7.22
   GDP + H+ + D-Mannose 1-phosphate -> GDP-D-mannose + Phosphate  (cytosol)
   Genes: WP_011371811.1 or WP_011373349.1

28. GDP-mannose mannosyl hydrolase
   GDP-D-mannose + H2O -> GDP + H+ + D-Mannose  (cytosol)

29. Phosphatidate phosphatase
   H2O + 0.02 Phosphatidate (E.coli) -> Phosphate + 0.02 1,2-Diacylglycerol (E.coli)  (cytosol)

30. Ethanolamine phosphotransferase, EC 2.7.8.1
   CMP + H+ + 0.02 Phosphatidylethanolamine (ecoli) <-> CDPethanolamine + 0.02 1,2-Diacylglycerol (E.coli)  (cytosol)

31. Phosphlipase A (phosphatidylethanolamine)
   H2O + 0.02 Phosphatidylethanolamine (ecoli) -> H+ + 0.36 Hexadecanoate (n-C16:0) + 0.07 Hexadecenoate (n-C16:1) + 0.5 Octadecenoate (n-C18:1) + 0.02 Tetradecanoate (n-C14:0) + 0.05 Tetradecenoate (n-C14:1) + 0.02 Acyl-glycerophosphoethanolamine (E.coli)  (cytosol)
   Genes: WP_011371652.1

32. Lysophospholipase L (acyl-glycerophosphoethanolamine)
   H2O + 0.02 Acyl-glycerophosphoethanolamine (E.coli) -> Sn-Glycero-3-phosphoethanolamine + H+ + 0.36 Hexadecanoate (n-C16:0) + 0.07 Hexadecenoate (n-C16:1) + 0.5 Octadecenoate (n-C18:1) + 0.02 Tetradecanoate (n-C14:0) + 0.05 Tetradecenoate (n-C14:1)  (cytosol)

33. Acyl-[acyl-carrier-protein] synthetase  (n-C16:0), EC 6.2.1.20
   Acyl carrier protein + ATP + Hexadecanoate (n-C16:0) -> AMP + Palmitoyl-ACP (n-C16:0ACP) + Diphosphate  (cytosol)

34. Acyl-[acyl-carrier-protein] synthetase  (n-C18:1)
   Acyl carrier protein + ATP + Octadecenoate (n-C18:1) -> AMP + Cis-octadec-11-enoyl-[acyl-carrier protein] (n-C18:1) + Diphosphate  (cytosol)

35. Acyl-[acyl-carrier-protein] synthetase (n-C14:0), EC 6.2.1.20
   Acyl carrier protein + ATP + Tetradecanoate (n-C14:0) -> AMP + Myristoyl-ACP (n-C14:0ACP) + Diphosphate  (cytosol)

36. Undecaprenyl-diphosphatase
   H2O + Undecaprenyl diphosphate -> H+ + Phosphate + Undecaprenyl phosphate  (cytosol)
   Genes: WP_011371708.1

37. Undecaprenyl phosphate 4-amino-4-deoxy L-arabinose synthase
   Undecaprenyl phosphate + Uridine 5''-diphospho-{beta}-4-deoxy-4-amino-L-arabinose -> Undecaprenyl phosphate-4-amino-4-deoxy-L-arabinose + UDP  (cytosol)

38. Undecaprenyl-diphosphatase (periplasm)
   H2O + Undecaprenyl diphosphate -> H+ + Phosphate + Undecaprenyl phosphate  (extracellular space)
   Genes: WP_011371708.1

39. 3-oxoacyl-[acyl-carrier-protein] reductase (n-C14:0), EC 2.3.1.86
   3-Oxotetradecanoyl-[acyl-carrier protein] + H+ + NADPH <-> (R)-3-Hydroxytetradecanoyl-[acyl-carrier protein] + NADP+  (cytosol)
   Genes: WP_083756770.1

40. 3-oxoacyl-[acyl-carrier-protein] synthase (n-C14:0), EC 2.3.1.86
   Dodecanoyl-ACP (n-C12:0ACP) + H+ + Malonyl-[acyl-carrier protein] -> 3-Oxotetradecanoyl-[acyl-carrier protein] + Acyl carrier protein + CO2  (cytosol)

41. Acyl-[acyl-carrier-protein] synthetase  (n-C12:0), EC 6.2.1.
   Acyl carrier protein + ATP + Dodecanoate (n-C12:0) -> AMP + Dodecanoyl-ACP (n-C12:0ACP) + Diphosphate  (cytosol)

Genes: WP_083756770.1, WP_011372838.1, WP_011371811.1, WP_011372644.1, WP_011373102.1, WP_011373112.1, WP_011373183.1, WP_011373349.1, WP_011373233.1, WP_011373653.1, WP_011371652.1, WP_011371967.1, WP_011372189.1, WP_011373421.1, WP_011373234.1, WP_011372389.1, WP_011373620.1, WP_011371708.1, WP_011373582.1, WP_011372836.1

Subsystem: Cell Envelope Biosynthesis